Ubiquinone biosynthesis in Mariprofundus ferrinatatus

Class: Cofactor biosynthesis. Proteins placed by automatic annotation (unreviewed entries).

Member: 4-hydroxybenzoate polyprenyltransferase (EC 2.5.1.39). Genes: ubiA (Ga0123462_1825, A0A2K8L9U1)
  all-trans-octaprenyl diphosphate + 4-hydroxybenzoate = 4-hydroxy-3-(all-trans-octaprenyl)benzoate + diphosphate [RHEA:27782]
Member: 2-methoxy-6-polyprenyl-1,4-benzoquinol methylase (EC 2.1.1.201); demethylmenaquinone methyltransferase (EC 2.1.1.163). Genes: ubiE (Ga0123462_0149, A0A2K8L169)
  a 2-methoxy-6-(all-trans-polyprenyl)benzene-1,4-diol + S-adenosyl-L-methionine = a 5-methoxy-2-methyl-3-(all-trans-polyprenyl)benzene-1,4-diol + S-adenosyl-L-homocysteine + H(+) [RHEA:28286]
  a 2-demethylmenaquinol + S-adenosyl-L-methionine = a menaquinol + S-adenosyl-L-homocysteine + H(+) [RHEA:42640]
Member: 3-demethylubiquinol 3-O-methyltransferase (EC 2.1.1.64); 2-polyprenyl-6-hydroxyphenol methylase (EC 2.1.1.222). Genes: ubiG (Ga0123462_0281, A0A2K8LA54)
  a 3-demethylubiquinol + S-adenosyl-L-methionine = a ubiquinol + S-adenosyl-L-homocysteine + H(+) [RHEA:44380]
  a 3-(all-trans-polyprenyl)benzene-1,2-diol + S-adenosyl-L-methionine = a 2-methoxy-6-(all-trans-polyprenyl)phenol + S-adenosyl-L-homocysteine + H(+) [RHEA:31411]
Member: 3-demethoxyubiquinol 3-hydroxylase (EC 1.14.99.60). Genes: coq7 (Ga0123462_1078, A0A2K8LAG7)
  a 5-methoxy-2-methyl-3-(all-trans-polyprenyl)benzene-1,4-diol + AH2 + O2 = a 3-demethylubiquinol + A + H2O [RHEA:50908]
Other members. Genes: Ga0123462_0147 (A0A2K8L134), Ga0123462_1333 (A0A2K8L4I8), Ga0123462_1332 (A0A2K8LD34)
